Sphingolipid metabolism - Limosilactobacillus pontis
KEGG pathway lpon00600
Organism: Limosilactobacillus pontis (Prokaryotes > Bacteria > Bacilli > Limosilactobacillus)
Derived from the reference map by orthology, which does not show that the pathway is active here.
Class: Metabolism > Lipid metabolism

## Reactions
Digalactosylceramide => Galactosylceramide. Digalactosylceramide + H2O <=> Galactosylceramide + D-Galactose (R04019, EC 3.2.1.22). Catalysed by alpha-galactosidase: LP475_01115.
Lactosylceramide => Glucosylceramide. Lactosylceramide + H2O <=> Glucosylceramide + D-Galactose (R03355, EC 3.2.1.23). Catalysed by beta-galactosidase: LP475_01605, LP475_01610.
alpha-D-Galactosyl-(1->4)-beta-D-galactosyl-(1->4)-beta-D-glucosyl-(1<->1)-ceramide => Lactosylceramide. alpha-D-Galactosyl-(1->4)-beta-D-galactosyl-(1->4)-beta-D-glucosyl-(1<->1)-ceramide + H2O <=> D-Galactose + Lactosylceramide (R03618, EC 3.2.1.22). Catalysed by alpha-galactosidase: LP475_01115.
